Pathway: Cyanoamino acid metabolism - Magnetospirillum sp. XM-1
KEGG pathway magx00460
Organism: Magnetospirillum sp. XM-1 (Prokaryotes > Bacteria > Alphaproteobacteria > Magnetospirillum)
Genes are placed on KEGG's reference pathway by orthology. The organism may not use every step.
Class: Metabolism > Metabolism of other amino acids

## Reactions
* 3-Cyano-L-alanine => gamma-Glutamyl-beta-cyanoalanine. 3-Cyano-L-alanine + L-Glutamate <=> gamma-Glutamyl-beta-cyanoalanine + H2O (R03970, EC 2.3.2.2). Catalysed by gamma-glutamyltranspeptidase / glutathione hydrolase: XM1_2019.
* 3-Aminopropiononitrile => gamma-Glutamyl-beta-aminopropiononitrile. 3-Aminopropiononitrile + L-Glutamate <=> gamma-Glutamyl-beta-aminopropiononitrile + H2O (R03971, EC 2.3.2.2). Catalysed by gamma-glutamyltranspeptidase / glutathione hydrolase: XM1_2019.
* Dhurrin => (S)-4-Hydroxymandelonitrile. Dhurrin + H2O <=> (S)-4-Hydroxymandelonitrile + beta-D-Glucose (R10035, EC 3.2.1.21). Catalysed by beta-glucosidase: bglA (XM1_1141), bglA3 (XM1_3051).
* Glycine <=> L-Serine. 5,10-Methylenetetrahydrofolate + Glycine + H2O <=> Tetrahydrofolate + L-Serine (R00945, EC 2.1.2.1). Catalysed by glycine hydroxymethyltransferase: glyA (XM1_3121).
* Prunasin => Mandelonitrile. Prunasin + H2O <=> Mandelonitrile + D-Glucose (R02558, EC 3.2.1.21). Catalysed by beta-glucosidase: bglA, bglA3.
* Amygdalin => Prunasin. Prunasin + D-Glucose <=> Amygdalin + H2O (R02985, EC 3.2.1.21). Catalysed by beta-glucosidase: bglA, bglA3.
* Lotaustralin => (2R)-2-Hydroxy-2-methylbutanenitrile. Lotaustralin + H2O <=> (2R)-2-Hydroxy-2-methylbutanenitrile + beta-D-Glucose (R10039, EC 3.2.1.21). Catalysed by beta-glucosidase: bglA, bglA3.
* Linamarin => Acetone cyanohydrin. Linamarin + H2O <=> Acetone cyanohydrin + beta-D-Glucose (R10040, EC 3.2.1.21). Catalysed by beta-glucosidase: bglA, bglA3.
